# RNA polymerase - Vulcanisaeta moutnovskia
KEGG pathway vmo03020
Organism: Vulcanisaeta moutnovskia (Prokaryotes > Archaea > Thermoproteota > Vulcanisaeta)
The steps and any description are KEGG's general ones. This genome's genes are matched to them by orthology.
Class: Genetic Information Processing > Transcription

## Genes
  VMUT_2058: DNA-directed RNA polymerase subunit beta [K13798; EC 2.7.7.6]
  VMUT_2059: DNA-directed RNA polymerase subunit A' [K03041; EC 2.7.7.6]
  VMUT_2060: DNA-directed RNA polymerase, subunit A'' [K03042; EC 2.7.7.6]
  VMUT_0966: RNA polymerase insert [K03047; EC 2.7.7.6]
  VMUT_2099: DNA-directed RNA polymerase subunit L [K03056; EC 2.7.7.6]
  VMUT_1465: DNA-directed RNA polymerase [K03049; EC 2.7.7.6]
  VMUT_1216: RNA polymerase Rpb4 [K03051; EC 2.7.7.6]
  VMUT_2057: RNA polymerase Rpb5 [K03053; EC 2.7.7.6]
  VMUT_2046: DNA-directed RNA polymerase subunit K [K03055; EC 2.7.7.6]
  VMUT_0962: RNA polymerase, N/8 Kd subunits [K03058; EC 2.7.7.6]
  VMUT_1689: DNA-directed RNA polymerase subunit P [K03059; EC 2.7.7.6]
